Phytohormone action > brassinosteroid > perception and signal transduction > scaffold protein (TTL)
Arabidopsis thaliana, MapMan bin assignment (PLAZA 5.0)

Identifier: 11.3.2.5
Parent bin: Phytohormone action > brassinosteroid > perception and signal transduction

Genes assigned to this bin (4):
- TTL3 (tetratricopetide-repeat thioredoxin-like 3)
- TTL2 (tetratricopetide-repeat thioredoxin-like 2)
- TTL1 (tetratricopetide-repeat thioredoxin-like 1)
- TTL4 (tetratricopetide-repeat thioredoxin-like 4)
